# Escherichia coli P59A

Carbohydrate-active enzymes of this genome, by CAZy family (locus or protein name [GenBank protein]).
Taxonomy ID: 562
Lineage: cellular organisms; Bacteria; Pseudomonadati; Pseudomonadota; Gammaproteobacteria; Enterobacterales; Enterobacteriaceae; Escherichia
Glycoside Hydrolases (GH) in 38 proteins; GlycosylTransferases (GT) in 33 proteins; Carbohydrate Esterases (CE) in 7 proteins; Carbohydrate-Binding Modules (CBM) in 7 proteins

GH1 (3): F6P93_19295 [QGY22036.1]; F6P93_02400 [QGY19180.1]; F6P93_01405 [QGY19029.1]
GH2 (3): F6P93_07825 (UidA) [QGY20112.1]; F6P93_00345 (EbgA) [QGY18846.1]; F6P93_14260 [QGY21185.1]
GH3 (2): F6P93_05055 (BglX) [QGY19648.1]; F6P93_10210 (NagZ) [QGY20496.1]
GH4 (2): F6P93_17290 (MelA) (fragment) [QGY21707.1]; F6P93_07210 [QGY20007.1]
GH8 (1): F6P93_20360 (BcsZ) [QGY22204.1]
GH13 (2): F6P93_09235 [QGY20332.1]; F6P93_16650 (TreC) [QGY21592.1]
GH23 (3): F6P93_09880 (EmtA) [QGY20437.1]; F6P93_03025 (MltF) [QGY19285.1]; F6P93_01100 (MltC) [QGY22554.1]
GH23+CBM50+CBM50 (1): F6P93_14860 (MltD) [QGY21279.1]
GH24 (1): F6P93_12055 [QGY20817.1]
GH25 (1): F6P93_05205 [QGY19677.1]
GH31 (2): F6P93_19640 (YicI) [QGY22095.1]; F6P93_18525 (YihQ) [QGY21907.1]
GH37 (2): F6P93_20420 (TreF) [QGY22216.1]; F6P93_09860 [QGY20433.1]
GH38 (1): F6P93_12455 (MngB) [QGY20883.1]
GH63 (1): F6P93_00325 [QGY18842.1]
GH65 (1): F6P93_09200 (YcjT) [QGY20326.1]
GH73 (1): F6P93_10335 (FlgJ) [QGY20519.1]
GH77 (1): F6P93_21035 (MalQ) [QGY22319.1]
GH102 (1): F6P93_01905 (MltA) [QGY19097.1]
GH103 (1): F6P93_02475 (MltB) [QGY19194.1]
GH186 (2): F6P93_10495 (MdoG) [QGY22623.1]; F6P93_08815 [QGY20260.1]
GHnc (2): F6P93_25280 [QGY23140.1]; F6P93_10260 (YceG) [QGY20504.1]
GT2 (8): F6P93_05415 (WcaA) [QGY19713.1]; F6P93_10620 (PgaC) [QGY20564.1]; F6P93_05435 (WcaE) [QGY19717.1]; F6P93_19840 (WaaH) [QGY22128.1]; F6P93_14180 [QGY21171.1]; F6P93_20350 (BcsA) [QGY22202.1]; F6P93_10490 (MdoH) [QGY20547.1]; F6P93_04450 (ArnC) [QGY19540.1]
GT4 (5): F6P93_19765 (RfaG) [QGY22118.1]; F6P93_19780 (WaaB) [QGY22120.1]; F6P93_19805 [QGY22122.1]; F6P93_05460 (WcaI) [QGY19721.1]; F6P93_05490 (WcaL) [QGY19727.1]
GT9 (3): F6P93_19815 (RfaC) [QGY22123.1]; F6P93_19760 (RfaQ) [QGY22117.1]; F6P93_19820 (RfaF) [QGY22124.1]
GT20 (1): F6P93_06395 (OtsA) [QGY19856.1]
GT26 (1): F6P93_18940 (RffM) [QGY21977.1]
GT28 (1): F6P93_15460 (MurG) [QGY21386.1]
GT30 (1): F6P93_19755 [QGY22116.1]
GT35 (2): F6P93_21030 (MalP) [QGY22318.1]; F6P93_20980 [QGY22309.1]
GT51 (3): F6P93_03220 (PbpC) [QGY19321.1]; F6P93_21130 (MrcA) [QGY22337.1]; F6P93_22065 (MtgA) [QGY22490.1]
GT56 (1): F6P93_18950 (RffT) [QGY21979.1]
GT73 (1): F6P93_19800 (WaaZ) [QGY22121.1]
GT83 (1): F6P93_04435 (ArnT) [QGY19537.1]
GT119 (2): F6P93_12970 (MrdB) [QGY20957.1]; F6P93_15465 (FtsW) [QGY21387.1]
GT120 (1): F6P93_18945 (WzyE) [QGY21978.1]
GTnc (2): F6P93_05425 (WcaC) [QGY19715.1]; F6P93_13305 (NrfB) [QGY21019.1]
CE4+GH153 (1): F6P93_10615 (PgaB) [QGY20563.1]
CE8 (1): F6P93_12245 [QGY20851.1]
CE9 (2): F6P93_12780 (NagA) [QGY20928.1]; F6P93_00055 (NagA) [QGY18794.1]
CE11 (1): F6P93_15430 (LpxC) [QGY21380.1]
CEnc (2): F6P93_16395 [QGY21547.1]; F6P93_07215 (ChbG) [QGY20008.1]
CBM34+GH13 (1): F6P93_13990 (MalZ) [QGY21139.1]
CBM48+GH13 (2): F6P93_20960 (GlgB) [QGY22306.1]; F6P93_20965 (GlgX) [QGY22307.1]
CBM50 (3): F6P93_02640 (KbP) [QGY19223.1]; F6P93_02265 (NlpD) [QGY19157.1]; F6P93_06585 (MepM) [QGY19892.1]